# RNA biosynthesis > RNA polymerase II-dependent transcription > transcription elongation > ELONGATOR transcription elongation complex > component ELP1

Organism: Oropetium thomaeum
Source: MapMan bin assignment (PLAZA 5.0)

Genes assigned to this bin (1):
- Ot_Chr4_g19798

Identifier: 15.3.5.2.1
Parent bin: RNA biosynthesis > RNA polymerase II-dependent transcription > transcription elongation > ELONGATOR transcription elongation complex
